Starch and sucrose metabolism - Aureliella helgolandensis
KEGG pathway ahel00500
Organism: Aureliella helgolandensis (Prokaryotes > Bacteria > Planctomycetota > Aureliella)
The steps and any description are KEGG's general ones. This genome's genes are matched to them by orthology.
Class: Metabolism > Carbohydrate metabolism

Glycogen biosynthesis, glucose-1P => glycogen/starch (module M00854, complete in this genome)
Step 1: D-Glucose 1-phosphate => UDP-glucose. UTP + D-Glucose 1-phosphate <=> Diphosphate + UDP-glucose (R00289, EC 2.7.7.9). Catalysed by UTP--glucose-1-phosphate uridylyltransferase: gtaB (Q31a_23270).
Step 2: UDP-glucose => Amylose. Reaction R00292. No gene is listed for this step.
Step 3: From the substrate of step 1: D-Glucose 1-phosphate => ADP-glucose. ATP + D-Glucose 1-phosphate <=> Diphosphate + ADP-glucose (R00948, EC 2.7.7.27). Catalysed by glucose-1-phosphate adenylyltransferase: glgC_1 (Q31a_05720), glgC_2 (Q31a_08920).
Step 4: ADP-glucose => Amylose. ADP-glucose + Amylose <=> ADP + Amylose (R02421, EC 2.4.1.21). Catalysed by starch synthase: glgA_1 (Q31a_12660).
Step 5: Amylose <=> Starch (R02110, EC 2.4.1.18). Catalysed by 1,4-alpha-glucan branching enzyme: glgB_1 (Q31a_14430), glgB_2 (Q31a_26350).

Glycogen degradation, glycogen => glucose-6P (module M00855, partly present)
Step 1: Starch => D-Glucose 1-phosphate. Starch + Orthophosphate <=> Amylose + D-Glucose 1-phosphate (R02111, EC 2.4.1.1). Catalysed by glycogen phosphorylase: malP (Q31a_48300), glgP (Q31a_39850); 4-alpha-glucanotransferase: malQ (Q31a_39840); 4-alpha-glucanotransferase: amyA (Q31a_14440).
Step 2: D-Glucose 1-phosphate <=> D-Glucose 6-phosphate (R08639, EC 5.4.2.2). Catalysed by phosphoglucomutase: pgcA (Q31a_50110).

Further reactions
  Starch => Maltodextrin. Starch + n H2O <=> (n+1) Maltodextrin (R11261, EC 3.2.1.68). Catalysed by isoamylase: glgX_1 (Q31a_23400), glgX_2 (Q31a_48360).
  D-Glucose 1-phosphate => CDP-glucose. CTP + D-Glucose 1-phosphate <=> Diphosphate + CDP-glucose (R00956, EC 2.7.7.33). Catalysed by glucose-1-phosphate cytidylyltransferase: rfbF (Q31a_64240).
  D-Glucose => D-Glucose 6-phosphate. ATP + D-Glucose <=> ADP + D-Glucose 6-phosphate (R00299, EC 2.7.1.2). Catalysed by glucokinase: glcK_1 (Q31a_32380), glcK_2 (Q31a_62390).
  D-Glucose 6-phosphate <=> D-Fructose 6-phosphate (R00771, EC 5.3.1.9). Catalysed by glucose-6-phosphate isomerase: pgi_2 (Q31a_62990), pgi_1 (Q31a_37020).
  Cellulose => Cellodextrin. Cellulose + H2O <=> Cellulose + Cellodextrin (R11307, EC 3.2.1.4). Catalysed by endoglucanase: egl (Q31a_15560), Q31a_20890, celD (Q31a_35490).
  Cellodextrin <=> Cellobiose (R11308, EC 3.2.1.4). Catalysed by endoglucanase: egl, Q31a_20890, celD.
  Maltose => D-Glucose. Maltose + H2O <=> 2 D-Glucose (R00028, EC 3.2.1.20). Catalysed by alpha-glucosidase: malL (Q31a_48090).
  Maltose => D-Glucose + Amylose. Amylose + n D-Glucose <=> n Maltose (R05196, EC 2.4.1.25). Catalysed by 4-alpha-glucanotransferase: malQ; 4-alpha-glucanotransferase: amyA.
  UDP-glucose => Sucrose 6'-phosphate. UDP-glucose + D-Fructose 6-phosphate <=> UDP + Sucrose 6'-phosphate (R00766, EC 2.4.1.14). Catalysed by sucrose-phosphate synthase: mfpsA_1 (Q31a_17940).
  Sucrose 6'-phosphate => Sucrose. Sucrose 6'-phosphate + H2O <=> Sucrose + Orthophosphate (R00805, EC 3.1.3.24). Catalysed by sucrose-6-phosphatase: mfppA (Q31a_06240).
  Sucrose => D-Glucose + D-Fructose. Sucrose + H2O <=> D-Fructose + D-Glucose (R00801, EC 3.2.1.20, 3.2.1.26). Catalysed by alpha-glucosidase: malL; beta-fructofuranosidase: Q31a_48230.
  D-Fructose => D-Fructose 6-phosphate. ATP + D-Fructose <=> ADP + D-Fructose 6-phosphate (R00760, EC 2.7.1.4). Catalysed by fructokinase: kdgK_1 (Q31a_17930).
  Sucrose <=> D-Fructose + D-Glucose 1-phosphate. Sucrose + Orthophosphate <=> D-Fructose + D-Glucose 1-phosphate (R00803, EC 2.4.1.7). Catalysed by sucrose phosphorylase: gtfA (Q31a_31060).
  Sucrose 6-phosphate => D-Fructose + D-Glucose 6-phosphate. Sucrose 6-phosphate + H2O <=> D-Fructose + D-Glucose 6-phosphate (R03921, EC 3.2.1.26). Catalysed by beta-fructofuranosidase: Q31a_48230.
  Sucrose => D-Fructose + Amylose. Sucrose + Amylose <=> D-Fructose + Amylose (R01823, EC 2.4.1.4). Catalysed by amylosucrase: ams (Q31a_17950).

Modules complete in this genome
  Glycogen biosynthesis, glucose-1P => glycogen/starch (M00854)
